DTTP biosynthesis in Pseudolactococcus piscium

Class: Pyrimidine metabolism. Proteins placed by automatic annotation (unreviewed entries).

Member: thymidylate synthase (EC 2.1.1.45). Genes: thyA (RU86_GL000406, A0A2A5RY95)
  dUMP + (6R)-5,10-methylene-5,6,7,8-tetrahydrofolate = 7,8-dihydrofolate + dTMP [RHEA:12104]
